MapMan bin: Nucleotide metabolism > deoxynucleotides > biosynthesis > ribonucleoside-diphosphate reductase heterodimer
Species: Chlamydomonas reinhardtii
Database: MapMan bin assignment (PLAZA 5.0)
Identifier: 6.3.1.1
Parent bin: Nucleotide metabolism > deoxynucleotides > biosynthesis
Child terms with annotated genes: Nucleotide metabolism > deoxynucleotides > biosynthesis > ribonucleoside-diphosphate reductase heterodimer > large subunit (1); Nucleotide metabolism > deoxynucleotides > biosynthesis > ribonucleoside-diphosphate reductase heterodimer > small subunit (2)

Nucleotide metabolism > deoxynucleotides > biosynthesis > ribonucleoside-diphosphate reductase heterodimer > large subunit (1):
CHLRE_12g492950v5

Nucleotide metabolism > deoxynucleotides > biosynthesis > ribonucleoside-diphosphate reductase heterodimer > small subunit (2):
- CHLRE_12g491050v5 (uncharacterized protein)
- CHLRE_12g509400v5 (uncharacterized protein)
